Organism: Sphaerotilus natans subsp. natans DSM 6575. Proteins placed by automatic annotation (unreviewed entries).

Sub-pathway: (R)-pantoate from 3-methyl-2-oxobutanoate
Step 1 of 2: 3-methyl-2-oxobutanoate hydroxymethyltransferase (EC 2.1.2.11). Genes: panB (X805_37720, A0A059KGN4)
  (6R)-5,10-methylene-5,6,7,8-tetrahydrofolate + 3-methyl-2-oxobutanoate + H2O = 2-dehydropantoate + (6S)-5,6,7,8-tetrahydrofolate [RHEA:11824]
Step 2 of 2: 2-dehydropantoate 2-reductase (EC 1.1.1.169). Genes: X805_33360 (A0A059KIS6), X805_24290 (A0A059KKG8), X805_24630 (A0A059KKU5)
  (R)-pantoate + NADP(+) = 2-dehydropantoate + NADPH + H(+) [RHEA:16233]

Sub-pathway: beta-alanine from L-aspartate
Step 1 of 1: aspartate 1-decarboxylase (EC 4.1.1.11). Genes: panD (X805_38520, A0A059KGH5)
  L-aspartate + H(+) = beta-alanine + CO2 [RHEA:19497]

Sub-pathway: (R)-pantothenate from (R)-pantoate and beta-alanine
Step 1 of 1: pantoate--beta-alanine ligase (AMP-forming) (EC 6.3.2.1). Genes: panC (X805_37730, A0A059KHR1)
  (R)-pantoate + beta-alanine + ATP = (R)-pantothenate + AMP + diphosphate + H(+) [RHEA:10912]

Pathway: (R)-pantothenate biosynthesis (cofactor biosynthesis) in Sphaerotilus natans subsp. natans DSM 6575.
